Clusters of the STRING functional association network
Organism: Agrobacterium bohemicum

Mostly uncharacterized, incl. Protein folding, and tRNA-binding domain: ATO67_00375 (Disulfide bond formation protein DsbA); ATO67_04625 (Uncharacterized protein); ATO67_04630 (Uncharacterized protein); ATO67_04640 (tRNA-binding protein); ATO67_05335 (Arylsulfate sulfotransferase); ATO67_05375 (Uncharacterized protein); ATO67_05655 (Ubiquinol-cytochrome C chaperone); ATO67_05800 (Alpha/beta hydrolase); ATO67_06625 (Cytoplasmic protein); ATO67_08895 (Uncharacterized protein); ATO67_08900 (DUF4167 domain-containing protein); ATO67_09385 (Uncharacterized protein); ATO67_10080 (Molecular chaperone DnaJ); ATO67_11435 (Arsenate reductase); ATO67_11440 (UPF0262 protein ATO67_11440); ATO67_11780 (Probable membrane transporter protein); ATO67_11785 (Uncharacterized protein); ATO67_11890 (GcrA cell cycle regulator); ATO67_12405 (2-hydroxymuconic semialdehyde hydrolase); ATO67_12970 (Cro/Cl family transcriptional regulator); ATO67_13025 (Universal stress protein UspA); ATO67_13415 (Uncharacterized protein); ATO67_14915 (Uncharacterized protein); ATO67_15010 (UPF0335 protein ATO67_15010); ATO67_15330 (Acetyltransferase); ATO67_15545 (Cysteine biosynthesis protein CysZ); ATO67_16255 (Cytochrome C biogenesis protein); ATO67_16315 (Methyltransferase); ATO67_16335 (Disulfide bond formation protein DsbA); ATO67_16900 (Transcriptional regulator); ATO67_17250 (Phytase-like domain-containing protein); ATO67_17255 (Cobalt chelatase); ATO67_17260 (Cobalamin biosynthesis protein CobS); ATO67_18475 (DNA-binding protein)
Mixed, incl. Protein folding, and tRNA-binding domain: ATO67_00375 (Disulfide bond formation protein DsbA); ATO67_04625 (Uncharacterized protein); ATO67_04630 (Uncharacterized protein); ATO67_04640 (tRNA-binding protein); ATO67_05375 (Uncharacterized protein); ATO67_05800 (Alpha/beta hydrolase); ATO67_06625 (Cytoplasmic protein); ATO67_09385 (Uncharacterized protein); ATO67_10080 (Molecular chaperone DnaJ); ATO67_11890 (GcrA cell cycle regulator); ATO67_12970 (Cro/Cl family transcriptional regulator); ATO67_13415 (Uncharacterized protein); ATO67_15010 (UPF0335 protein ATO67_15010); ATO67_16255 (Cytochrome C biogenesis protein); ATO67_16315 (Methyltransferase); ATO67_16335 (Disulfide bond formation protein DsbA); ATO67_16900 (Transcriptional regulator); ATO67_17250 (Phytase-like domain-containing protein); ATO67_17255 (Cobalt chelatase); ATO67_17260 (Cobalamin biosynthesis protein CobS)
Mostly uncharacterized, incl. Cobaltochelatase activity, and DNA methylation on adenine: ATO67_04625 (Uncharacterized protein); ATO67_05375 (Uncharacterized protein); ATO67_05800 (Alpha/beta hydrolase); ATO67_06625 (Cytoplasmic protein); ATO67_10080 (Molecular chaperone DnaJ); ATO67_11890 (GcrA cell cycle regulator); ATO67_13415 (Uncharacterized protein); ATO67_15010 (UPF0335 protein ATO67_15010); ATO67_16315 (Methyltransferase); ATO67_17250 (Phytase-like domain-containing protein); ATO67_17255 (Cobalt chelatase); ATO67_17260 (Cobalamin biosynthesis protein CobS)
Mixed, incl. dephospho-CoA kinase activity, and SH3-like domain, bacterial-type: ATO67_05375 (Uncharacterized protein); ATO67_05800 (Alpha/beta hydrolase); ATO67_06625 (Cytoplasmic protein); ATO67_13415 (Uncharacterized protein); ATO67_15010 (UPF0335 protein ATO67_15010)
Mixed, incl. Thioredoxin-like domain, and DSBA-like thioredoxin domain: ATO67_00375 (Disulfide bond formation protein DsbA); ATO67_09385 (Uncharacterized protein); ATO67_12970 (Cro/Cl family transcriptional regulator); ATO67_16255 (Cytochrome C biogenesis protein); ATO67_16335 (Disulfide bond formation protein DsbA)
Mostly uncharacterized, incl. Blockage of phagosome acidification, and UspA: ATO67_05335 (Arylsulfate sulfotransferase); ATO67_05655 (Ubiquinol-cytochrome C chaperone); ATO67_11435 (Arsenate reductase); ATO67_11440 (UPF0262 protein ATO67_11440); ATO67_11780 (Probable membrane transporter protein); ATO67_11785 (Uncharacterized protein); ATO67_12405 (2-hydroxymuconic semialdehyde hydrolase); ATO67_13025 (Universal stress protein UspA); ATO67_14915 (Uncharacterized protein); ATO67_15330 (Acetyltransferase); ATO67_15545 (Cysteine biosynthesis protein CysZ); ATO67_18475 (DNA-binding protein)
Mixed, incl. UspA, and Sulfite exporter TauE/SafE: ATO67_05655 (Ubiquinol-cytochrome C chaperone); ATO67_11780 (Probable membrane transporter protein); ATO67_11785 (Uncharacterized protein); ATO67_12405 (2-hydroxymuconic semialdehyde hydrolase); ATO67_13025 (Universal stress protein UspA)
Mixed, incl. Acetyltransferase (GNAT) domain, and Acetyltransferase (GNAT) family: ATO67_00325 (Uncharacterized protein); ATO67_00335 (GCN5 family acetyltransferase); ATO67_00340 (Acetyltransferase); ATO67_00345 (NADH dehydrogenase); ATO67_00350 (Glycosyl hydrolase family 5)
Mixed, incl. Phosphotransferase system (PTS), and PD-(D/E)XK nuclease superfamily: ATO67_07265 (Exclusion suppressor FxsA); ATO67_07270 (Calcium-binding protein); ATO67_07275 (Transglycosylase); ATO67_07280 (DNA mismatch repair protein MutS); ATO67_07285 (XRE family transcriptional regulator); ATO67_07345 (ATP-dependent DNA helicase); ATO67_07350 (Double-strand break repair protein AddB); ATO67_07355 (Mannose-1-phosphate guanylyltransferase); ATO67_07375 (Phosphate ABC transporter permease); ATO67_07380 (PTS fructose transporter subunit IIA); ATO67_07385 (Serine kinase); ATO67_07390 (Histidine kinase); ATO67_07395 (Two-component system response regulator); ATO67_08915 (Peptidase); ATO67_13115 (Transcriptional regulator)
Mixed, incl. PD-(D/E)XK nuclease superfamily, and Mannose-phosphate guanylyltransferase activity: ATO67_07345 (ATP-dependent DNA helicase); ATO67_07350 (Double-strand break repair protein AddB); ATO67_07355 (Mannose-1-phosphate guanylyltransferase); ATO67_07385 (Serine kinase); ATO67_07390 (Histidine kinase); ATO67_07395 (Two-component system response regulator)
Mixed, incl. Tim44-like domain, and RlpA-like domain superfamily: ATO67_07265 (Exclusion suppressor FxsA); ATO67_07270 (Calcium-binding protein); ATO67_07275 (Transglycosylase); ATO67_07280 (DNA mismatch repair protein MutS); ATO67_07285 (XRE family transcriptional regulator)
Mostly uncharacterized, incl. Protein of unknown function DUF983, and Nucleotide excision repair: ATO67_00055 (Uncharacterized protein); ATO67_01270 (ATP-binding protein); ATO67_04425 (Acetyltransferase); ATO67_04430 (Uncharacterized protein); ATO67_04435 (RNA-binding protein); ATO67_04440 (DUF58 domain-containing protein); ATO67_04445 (AAA family ATPase); ATO67_04450 (Uncharacterized protein); ATO67_04455 (Coenzyme A pyrophosphatase); ATO67_05595 (MarR family transcriptional regulator); ATO67_06735 (Protein kinase); ATO67_06745 (Uncharacterized protein); ATO67_06885 (Uncharacterized protein); ATO67_06890 (Uncharacterized protein); ATO67_06935 (Uncharacterized protein); ATO67_07470 (Uncharacterized protein); ATO67_07475 (Two-component system response regulator); ATO67_07480 (ATPase); ATO67_09305 (Uncharacterized protein); ATO67_10795 (Uncharacterized protein); ATO67_10800 (Peptidase S49); ATO67_10805 (Methyltransferase); ATO67_10810 (DUF2007 domain-containing protein); ATO67_10980 (Inositol monophosphatase); hisS (Histidine--tRNA ligase); ATO67_11450 (Uncharacterized protein); ATO67_11790 (Metallophosphatase); ATO67_11795 (DNA ligase-associated DEXH box helicase); ATO67_12605 (Uncharacterized protein); ATO67_12610 (Peptidase P60); ATO67_12615 (MarR family transcriptional regulator); ATO67_12620 (Uncharacterized protein); ATO67_14215 (HTH cro/C1-type domain-containing protein); ATO67_15535 (Uncharacterized protein); ATO67_16205 (Uncharacterized protein); ATO67_16545 (DNA ligase-associated DEXH box helicase); ATO67_16550 (ATP-dependent DNA ligase); ATO67_18530 (Uncharacterized protein); ATO67_18535 (Uncharacterized protein); ATO67_18545 (Uncharacterized protein)
Mixed, incl. Protein of unknown function DUF983, and Nucleotide excision repair: ATO67_00055 (Uncharacterized protein); ATO67_05595 (MarR family transcriptional regulator); ATO67_06885 (Uncharacterized protein); ATO67_06890 (Uncharacterized protein); ATO67_06935 (Uncharacterized protein); ATO67_07470 (Uncharacterized protein); ATO67_07475 (Two-component system response regulator); ATO67_07480 (ATPase); ATO67_10980 (Inositol monophosphatase); hisS (Histidine--tRNA ligase); ATO67_11450 (Uncharacterized protein); ATO67_11790 (Metallophosphatase); ATO67_11795 (DNA ligase-associated DEXH box helicase); ATO67_15535 (Uncharacterized protein); ATO67_16205 (Uncharacterized protein); ATO67_16545 (DNA ligase-associated DEXH box helicase); ATO67_16550 (ATP-dependent DNA ligase)
Mixed, incl. Histidyl-tRNA synthetase, and Glutathione oxidoreductase activity: ATO67_06885 (Uncharacterized protein); ATO67_06890 (Uncharacterized protein); ATO67_07475 (Two-component system response regulator); ATO67_07480 (ATPase); hisS (Histidine--tRNA ligase); ATO67_11450 (Uncharacterized protein)
Mixed, incl. Alpha-amino acid catabolic process, and Glutamine family amino acid biosynthetic process: ATO67_00590 (Pyridine nucleotide-disulfide oxidoreductase); gcvT (Glycine cleavage system protein T); gcvH (Glycine cleavage system H protein); gcvP (Glycine dehydrogenase (decarboxylating)); lipA (Lipoyl synthase); ATO67_01110 (Dihydrolipoyl dehydrogenase); ATO67_01120 (Acetyltransferase component of pyruvate dehydrogenase complex); ATO67_01130 (Pyruvate dehydrogenase E1 component subunit beta); pdhA (Pyruvate dehydrogenase E1 component subunit alpha); lipB (Octanoyltransferase); ATO67_01960 (Dimethylglycine dehydrogenase); ATO67_03665 (Glutamine synthetase); proC (Pyrroline-5-carboxylate reductase); ATO67_05105 (FAD-dependent oxidoreductase); ATO67_05110 (FAD-dependent oxidoreductase); glyA (Serine hydroxymethyltransferase); ATO67_05985 (FAD-dependent oxidoreductase); ATO67_06265 (Dihydrolipoyl dehydrogenase); ATO67_06280 (Dihydrolipoyllysine-residue succinyltransferase component of 2-oxoglut); sucA (2-oxoglutarate dehydrogenase subunit E1); proB (Glutamate 5-kinase); proA (Gamma-glutamyl phosphate reductase); ATO67_07605 (FAD/NAD(P)-binding oxidoreductase); ATO67_07625 (Sarcosine oxidase subunit beta); ATO67_08345 (Alanine racemase); dadA (D-amino acid dehydrogenase); ATO67_08520 (Amino acid dehydrogenase); ATO67_11260 (Glutamine synthetase); ATO67_11265 (Oxidoreductase); folD (Methenyltetrahydrofolate cyclohydrolase); ATO67_12785 (Gamma-glutamylputrescine oxidoreductase); ATO67_12790 (Glutamine synthetase); ATO67_13885 (FAD-dependent oxidoreductase); ATO67_14200 (ELFV_dehydrog domain-containing protein); ATO67_14325 (Uncharacterized protein); gltD (Glutamate synthase); ATO67_14975 (Glutamate synthase subunit alpha); ATO67_14980 (L-threonine aldolase); ATO67_15200 (Sarcosine oxidase subunit gamma); ATO67_15205 (Sarcosine oxidase subunit alpha); ATO67_15210 (Sarcosine oxidase subunit delta); ATO67_15220 (Sarcosine oxidase subunit beta); ATO67_15275 (Glutamine amidotransferase); putA (Delta-1-pyrroline-5-carboxylate dehydrogenase); betI (HTH-type transcriptional regulator BetI); betB (NAD/NADP-dependent betaine aldehyde dehydrogenase); ATO67_17225 (Dihydrodipicolinate synthetase); ATO67_17680 (Glutamine synthetase); ATO67_17685 (Glutamate synthase); ATO67_17690 (Protein GlxC); ATO67_17695 (Glutamine amidotransferase); ATO67_17700 (MerR family transcriptional regulator); ATO67_17710 (Sarcosine oxidase subunit beta); ATO67_17715 (Sarcosine oxidase subunit delta); ATO67_17720 (Sarcosine oxidase subunit alpha); ATO67_17725 (Uncharacterized protein); glnA (Glutamine synthetase); ATO67_18495 (AraC family transcriptional regulator)
Mixed, incl. Protein of unknown function DUF983, and Nucleotide excision repair: ATO67_00055 (Uncharacterized protein); ATO67_07470 (Uncharacterized protein); ATO67_11790 (Metallophosphatase); ATO67_11795 (DNA ligase-associated DEXH box helicase); ATO67_15535 (Uncharacterized protein); ATO67_16205 (Uncharacterized protein); ATO67_16545 (DNA ligase-associated DEXH box helicase); ATO67_16550 (ATP-dependent DNA ligase)
Mixed, incl. Glutamine family amino acid biosynthetic process, and Alpha-amino acid catabolic process: ATO67_00590 (Pyridine nucleotide-disulfide oxidoreductase); gcvT (Glycine cleavage system protein T); gcvH (Glycine cleavage system H protein); gcvP (Glycine dehydrogenase (decarboxylating)); lipA (Lipoyl synthase); ATO67_01110 (Dihydrolipoyl dehydrogenase); ATO67_01120 (Acetyltransferase component of pyruvate dehydrogenase complex); ATO67_01130 (Pyruvate dehydrogenase E1 component subunit beta); pdhA (Pyruvate dehydrogenase E1 component subunit alpha); lipB (Octanoyltransferase); ATO67_01960 (Dimethylglycine dehydrogenase); ATO67_03665 (Glutamine synthetase); proC (Pyrroline-5-carboxylate reductase); ATO67_05105 (FAD-dependent oxidoreductase); ATO67_05110 (FAD-dependent oxidoreductase); glyA (Serine hydroxymethyltransferase); ATO67_05985 (FAD-dependent oxidoreductase); ATO67_06265 (Dihydrolipoyl dehydrogenase); ATO67_06280 (Dihydrolipoyllysine-residue succinyltransferase component of 2-oxoglut); sucA (2-oxoglutarate dehydrogenase subunit E1); proB (Glutamate 5-kinase); proA (Gamma-glutamyl phosphate reductase); ATO67_07605 (FAD/NAD(P)-binding oxidoreductase); ATO67_07625 (Sarcosine oxidase subunit beta); ATO67_11260 (Glutamine synthetase); ATO67_11265 (Oxidoreductase); folD (Methenyltetrahydrofolate cyclohydrolase); ATO67_12785 (Gamma-glutamylputrescine oxidoreductase); ATO67_12790 (Glutamine synthetase); ATO67_13885 (FAD-dependent oxidoreductase); ATO67_14200 (ELFV_dehydrog domain-containing protein); ATO67_14325 (Uncharacterized protein); gltD (Glutamate synthase); ATO67_14975 (Glutamate synthase subunit alpha); ATO67_14980 (L-threonine aldolase); ATO67_15200 (Sarcosine oxidase subunit gamma); ATO67_15205 (Sarcosine oxidase subunit alpha); ATO67_15210 (Sarcosine oxidase subunit delta); ATO67_15220 (Sarcosine oxidase subunit beta); ATO67_15275 (Glutamine amidotransferase); putA (Delta-1-pyrroline-5-carboxylate dehydrogenase); ATO67_17680 (Glutamine synthetase); ATO67_17685 (Glutamate synthase); ATO67_17690 (Protein GlxC); ATO67_17695 (Glutamine amidotransferase); ATO67_17700 (MerR family transcriptional regulator); ATO67_17710 (Sarcosine oxidase subunit beta); ATO67_17715 (Sarcosine oxidase subunit delta); ATO67_17720 (Sarcosine oxidase subunit alpha); ATO67_17725 (Uncharacterized protein); glnA (Glutamine synthetase); ATO67_18495 (AraC family transcriptional regulator)
Mostly uncharacterized, incl. ATPase, AAA-3, and Peptidase S49: ATO67_01270 (ATP-binding protein); ATO67_04425 (Acetyltransferase); ATO67_04430 (Uncharacterized protein); ATO67_04435 (RNA-binding protein); ATO67_04440 (DUF58 domain-containing protein); ATO67_04445 (AAA family ATPase); ATO67_04450 (Uncharacterized protein); ATO67_04455 (Coenzyme A pyrophosphatase); ATO67_06735 (Protein kinase); ATO67_06745 (Uncharacterized protein); ATO67_09305 (Uncharacterized protein); ATO67_10795 (Uncharacterized protein); ATO67_10800 (Peptidase S49); ATO67_10805 (Methyltransferase); ATO67_10810 (DUF2007 domain-containing protein); ATO67_14215 (HTH cro/C1-type domain-containing protein)
Mixed, incl. Alpha-amino acid catabolic process, and Tetrahydrofolate metabolic process: ATO67_00590 (Pyridine nucleotide-disulfide oxidoreductase); gcvT (Glycine cleavage system protein T); gcvH (Glycine cleavage system H protein); gcvP (Glycine dehydrogenase (decarboxylating)); lipA (Lipoyl synthase); ATO67_01110 (Dihydrolipoyl dehydrogenase); ATO67_01120 (Acetyltransferase component of pyruvate dehydrogenase complex); ATO67_01130 (Pyruvate dehydrogenase E1 component subunit beta); pdhA (Pyruvate dehydrogenase E1 component subunit alpha); lipB (Octanoyltransferase); ATO67_01960 (Dimethylglycine dehydrogenase); ATO67_05105 (FAD-dependent oxidoreductase); ATO67_05110 (FAD-dependent oxidoreductase); glyA (Serine hydroxymethyltransferase); ATO67_05985 (FAD-dependent oxidoreductase); ATO67_06265 (Dihydrolipoyl dehydrogenase); ATO67_06280 (Dihydrolipoyllysine-residue succinyltransferase component of 2-oxoglut); sucA (2-oxoglutarate dehydrogenase subunit E1); ATO67_07605 (FAD/NAD(P)-binding oxidoreductase); ATO67_07625 (Sarcosine oxidase subunit beta); folD (Methenyltetrahydrofolate cyclohydrolase); ATO67_13885 (FAD-dependent oxidoreductase); ATO67_14325 (Uncharacterized protein); ATO67_14980 (L-threonine aldolase); ATO67_15200 (Sarcosine oxidase subunit gamma); ATO67_15205 (Sarcosine oxidase subunit alpha); ATO67_15210 (Sarcosine oxidase subunit delta); ATO67_15220 (Sarcosine oxidase subunit beta); ATO67_17710 (Sarcosine oxidase subunit beta); ATO67_17715 (Sarcosine oxidase subunit delta); ATO67_17720 (Sarcosine oxidase subunit alpha); ATO67_17725 (Uncharacterized protein); ATO67_18495 (AraC family transcriptional regulator)
Mixed, incl. ATPase, AAA-3, and Domain of unknown function DUF58: ATO67_01270 (ATP-binding protein); ATO67_04425 (Acetyltransferase); ATO67_04430 (Uncharacterized protein); ATO67_04435 (RNA-binding protein); ATO67_04440 (DUF58 domain-containing protein); ATO67_04445 (AAA family ATPase); ATO67_04450 (Uncharacterized protein); ATO67_04455 (Coenzyme A pyrophosphatase); ATO67_09305 (Uncharacterized protein); ATO67_14215 (HTH cro/C1-type domain-containing protein)
Mixed, incl. ATPase, AAA-3, and Domain of unknown function DUF58: ATO67_04425 (Acetyltransferase); ATO67_04430 (Uncharacterized protein); ATO67_04435 (RNA-binding protein); ATO67_04440 (DUF58 domain-containing protein); ATO67_04445 (AAA family ATPase)
Mixed, incl. Lipoyl, and Dihydrolipoyl dehydrogenase activity: ATO67_00590 (Pyridine nucleotide-disulfide oxidoreductase); gcvT (Glycine cleavage system protein T); gcvH (Glycine cleavage system H protein); gcvP (Glycine dehydrogenase (decarboxylating)); ATO67_01110 (Dihydrolipoyl dehydrogenase); ATO67_01120 (Acetyltransferase component of pyruvate dehydrogenase complex); ATO67_01130 (Pyruvate dehydrogenase E1 component subunit beta); pdhA (Pyruvate dehydrogenase E1 component subunit alpha); glyA (Serine hydroxymethyltransferase); ATO67_06265 (Dihydrolipoyl dehydrogenase); ATO67_06280 (Dihydrolipoyllysine-residue succinyltransferase component of 2-oxoglut); sucA (2-oxoglutarate dehydrogenase subunit E1); folD (Methenyltetrahydrofolate cyclohydrolase); ATO67_13885 (FAD-dependent oxidoreductase); ATO67_14325 (Uncharacterized protein); ATO67_14980 (L-threonine aldolase)
Mixed, incl. NusB family, and Heparinase II/III-like: ATO67_06895 (Uncharacterized protein); ATO67_06900 (Glycosyl transferase family 1); ATO67_06905 (ABC transporter ATP-binding protein); ATO67_06910 (Arylesterase); ATO67_06915 (RNA 2',3'-cyclic phosphodiesterase); ATO67_07175 (Heparinase); ATO67_07180 (MFS transporter); htpX (Protease HtpX homolog); ATO67_07190 (Uncharacterized protein); ATO67_08220 (Choline-sulfatase)
Mixed, incl. 2-5 RNA ligase superfamily, and aspartate-tRNA ligase activity: ATO67_06895 (Uncharacterized protein); ATO67_06900 (Glycosyl transferase family 1); ATO67_06905 (ABC transporter ATP-binding protein); ATO67_06910 (Arylesterase); ATO67_06915 (RNA 2',3'-cyclic phosphodiesterase)
Mixed, incl. NusB family, and Heparinase II/III-like: ATO67_07175 (Heparinase); ATO67_07180 (MFS transporter); htpX (Protease HtpX homolog); ATO67_07190 (Uncharacterized protein); ATO67_08220 (Choline-sulfatase)
Dihydrolipoyl dehydrogenase activity, and Oxidoreductase activity, acting on the aldehyde or oxo group of donors, disulfide as acceptor: ATO67_00590 (Pyridine nucleotide-disulfide oxidoreductase); ATO67_01110 (Dihydrolipoyl dehydrogenase); ATO67_01120 (Acetyltransferase component of pyruvate dehydrogenase complex); ATO67_01130 (Pyruvate dehydrogenase E1 component subunit beta); pdhA (Pyruvate dehydrogenase E1 component subunit alpha)
PAS domain superfamily, and EAL domain: ATO67_00395 (Two-component system response regulator); ATO67_00470 (Transcriptional regulator); ATO67_01320 (Hybrid sensor histidine kinase/response regulator); ATO67_02485 (PAS domain-containing protein); ATO67_02715 (Diguanylate-cyclase); ATO67_03085 (Regulator); ATO67_03140 (Histidine kinase); ATO67_03390 (HWE_HK domain-containing protein); ATO67_03650 (LuxR family transcriptional regulator); ATO67_03655 (Hybrid sensor histidine kinase/response regulator); ATO67_04075 (Hybrid sensor histidine kinase/response regulator); ATO67_04570 (Diguanylate cyclase); ATO67_04870 (Signal transduction histidine kinase); ATO67_06190 (Chemotaxis protein); ATO67_08215 (Chemotaxis protein); ATO67_08620 (Hybrid sensor histidine kinase/response regulator); ATO67_08975 (Protein-glutamate methylesterase); ATO67_08980 (Histidine kinase); ATO67_09980 (Hybrid sensor histidine kinase/response regulator); ATO67_10050 (CHASE3 domain-containing protein); ATO67_10315 (Diguanylate cyclase); ATO67_10350 (Uncharacterized protein); ATO67_10500 (Chemotaxis protein); ATO67_10940 (Response regulatory domain-containing protein); ATO67_11210 (PAS domain-containing sensor histidine kinase); ATO67_11680 (Hybrid sensor histidine kinase/response regulator); ATO67_13055 (Hybrid sensor histidine kinase/response regulator); ATO67_13715 (Hybrid sensor histidine kinase/response regulator); ATO67_14750 (Two-component system response regulator); ATO67_14755 (PAS domain-containing sensor histidine kinase); ATO67_15395 (Diguanylate cyclase); ATO67_15785 (Two-component response regulator); ATO67_16105 (Uncharacterized protein); ATO67_16275 (Diguanylate cyclase); ATO67_16475 (Diguanylate cyclase); ATO67_16530 (Uncharacterized protein); ATO67_17295 (Histidine kinase); ATO67_17300 (Response regulatory domain-containing protein); ATO67_17305 (Two-component system sensor histidine kinase/response regulator); ATO67_17560 (Diguanylate phosphodiesterase); ATO67_17995 (PAS_3 domain-containing protein); ATO67_18010 (Uncharacterized protein); ATO67_19320 (Uncharacterized protein); ATO67_19325 (Histidine kinase); ATO67_20610 (Chemotaxis protein); ATO67_21060 (Histidine kinase); ATO67_21070 (Histidine kinase); ATO67_21540 (Histidine kinase); ATO67_21635 (Helix-turn-helix transcriptional regulator); ATO67_21655 (Uncharacterized protein)
PAS domain superfamily, and EAL domain: ATO67_00395 (Two-component system response regulator); ATO67_00470 (Transcriptional regulator); ATO67_01320 (Hybrid sensor histidine kinase/response regulator); ATO67_02485 (PAS domain-containing protein); ATO67_02715 (Diguanylate-cyclase); ATO67_03085 (Regulator); ATO67_03390 (HWE_HK domain-containing protein); ATO67_03650 (LuxR family transcriptional regulator); ATO67_03655 (Hybrid sensor histidine kinase/response regulator); ATO67_04075 (Hybrid sensor histidine kinase/response regulator); ATO67_04570 (Diguanylate cyclase); ATO67_04870 (Signal transduction histidine kinase); ATO67_06190 (Chemotaxis protein); ATO67_08215 (Chemotaxis protein); ATO67_08620 (Hybrid sensor histidine kinase/response regulator); ATO67_08975 (Protein-glutamate methylesterase); ATO67_08980 (Histidine kinase); ATO67_09980 (Hybrid sensor histidine kinase/response regulator); ATO67_10315 (Diguanylate cyclase); ATO67_10350 (Uncharacterized protein); ATO67_10940 (Response regulatory domain-containing protein); ATO67_11210 (PAS domain-containing sensor histidine kinase); ATO67_11680 (Hybrid sensor histidine kinase/response regulator); ATO67_13055 (Hybrid sensor histidine kinase/response regulator); ATO67_13715 (Hybrid sensor histidine kinase/response regulator); ATO67_14750 (Two-component system response regulator); ATO67_14755 (PAS domain-containing sensor histidine kinase); ATO67_15785 (Two-component response regulator); ATO67_16105 (Uncharacterized protein); ATO67_16275 (Diguanylate cyclase); ATO67_16475 (Diguanylate cyclase); ATO67_16530 (Uncharacterized protein); ATO67_17560 (Diguanylate phosphodiesterase); ATO67_17995 (PAS_3 domain-containing protein); ATO67_18010 (Uncharacterized protein); ATO67_19320 (Uncharacterized protein); ATO67_19325 (Histidine kinase); ATO67_20610 (Chemotaxis protein); ATO67_21060 (Histidine kinase); ATO67_21070 (Histidine kinase); ATO67_21635 (Helix-turn-helix transcriptional regulator); ATO67_21655 (Uncharacterized protein)
PAS domain, and EAL domain: ATO67_00395 (Two-component system response regulator); ATO67_00470 (Transcriptional regulator); ATO67_01320 (Hybrid sensor histidine kinase/response regulator); ATO67_02485 (PAS domain-containing protein); ATO67_02715 (Diguanylate-cyclase); ATO67_03085 (Regulator); ATO67_03390 (HWE_HK domain-containing protein); ATO67_03650 (LuxR family transcriptional regulator); ATO67_03655 (Hybrid sensor histidine kinase/response regulator); ATO67_04075 (Hybrid sensor histidine kinase/response regulator); ATO67_04870 (Signal transduction histidine kinase); ATO67_06190 (Chemotaxis protein); ATO67_08215 (Chemotaxis protein); ATO67_08620 (Hybrid sensor histidine kinase/response regulator); ATO67_08975 (Protein-glutamate methylesterase); ATO67_09980 (Hybrid sensor histidine kinase/response regulator); ATO67_10315 (Diguanylate cyclase); ATO67_10350 (Uncharacterized protein); ATO67_10940 (Response regulatory domain-containing protein); ATO67_11210 (PAS domain-containing sensor histidine kinase); ATO67_11680 (Hybrid sensor histidine kinase/response regulator); ATO67_13055 (Hybrid sensor histidine kinase/response regulator); ATO67_13715 (Hybrid sensor histidine kinase/response regulator); ATO67_16105 (Uncharacterized protein); ATO67_16275 (Diguanylate cyclase); ATO67_16475 (Diguanylate cyclase); ATO67_16530 (Uncharacterized protein); ATO67_17560 (Diguanylate phosphodiesterase); ATO67_17995 (PAS_3 domain-containing protein); ATO67_18010 (Uncharacterized protein); ATO67_20610 (Chemotaxis protein); ATO67_21060 (Histidine kinase); ATO67_21635 (Helix-turn-helix transcriptional regulator); ATO67_21655 (Uncharacterized protein)
